# Galactose metabolism - Baekduia soli
KEGG pathway bsol00052
Organism: Baekduia soli (Prokaryotes > Bacteria > Actinomycetota > Baekduia)
The steps and any description are KEGG's general ones. This genome's genes are matched to them by orthology.
Class: Metabolism > Carbohydrate metabolism

Galactose degradation, Leloir pathway, galactose => alpha-D-glucose-1P (module M00632, complete in this genome)
1) D-Galactose <=> alpha-D-Galactose (R10619, EC 5.1.3.3). Catalysed by aldose 1-epimerase: FSW04_01620, FSW04_23145.
2) alpha-D-Galactose => alpha-D-Galactose 1-phosphate. ATP + alpha-D-Galactose <=> ADP + alpha-D-Galactose 1-phosphate (R01092, EC 2.7.1.6). Catalysed by galactokinase: FSW04_18970.
3) alpha-D-Galactose 1-phosphate + UDP-glucose <=> UDP-alpha-D-galactose + D-Glucose 1-phosphate. UDP-glucose + alpha-D-Galactose 1-phosphate <=> D-Glucose 1-phosphate + UDP-alpha-D-galactose (R00955, EC 2.7.7.12). Catalysed by UDPglucose--hexose-1-phosphate uridylyltransferase: FSW04_03275.
4) UDP-alpha-D-galactose <=> UDP-glucose. UDP-glucose <=> UDP-alpha-D-galactose (R00291, EC 5.1.3.2). Catalysed by UDP-glucose 4-epimerase: FSW04_14670, FSW04_00890, FSW04_22640, FSW04_21295, FSW04_21465, FSW04_01780, FSW04_00880.

Further reactions
- UDP-alpha-D-galactose <=> UDP-alpha-D-galactofuranose (R00505, EC 5.4.99.9). Catalysed by UDP-galactopyranose mutase: glf (FSW04_04245).
- D-Tagatose 6-phosphate <=> D-Tagatose 1,6-bisphosphate. D-Tagatose 6-phosphate + ATP <=> D-Tagatose 1,6-bisphosphate + ADP (R03236, EC 2.7.1.11). Catalysed by ATP-dependent phosphofructokinase / diphosphate-dependent phosphofructokinase: FSW04_05315.
- Lactose => alpha-D-Glucose + D-Galactose. Lactose + H2O <=> alpha-D-Glucose + D-Galactose (R01678, EC 3.2.1.23). Catalysed by beta-galactosidase: FSW04_02930, FSW04_02980.
- alpha-D-Glucose <=> alpha-D-Glucose 6-phosphate. ATP + alpha-D-Glucose <=> ADP + alpha-D-Glucose 6-phosphate (R01786, EC 2.7.1.2). Catalysed by glucokinase: FSW04_07730, FSW04_09535, FSW04_08790.
- Galactan => D-Galactose. Galactan + H2O <=> D-Galactose + Galactan (R01105, EC 3.2.1.23). Catalysed by beta-galactosidase: FSW04_02930, FSW04_02980.
- Sucrose => D-Glucose + D-Fructose. Sucrose + H2O <=> D-Fructose + D-Glucose (R00801, EC 3.2.1.20). Catalysed by alpha-glucosidase: FSW04_15695.
- D-Glucose 1-phosphate <=> UDP-glucose. UTP + D-Glucose 1-phosphate <=> Diphosphate + UDP-glucose (R00289, EC 2.7.7.9). Catalysed by UTP--glucose-1-phosphate uridylyltransferase: FSW04_18965, FSW04_09270.

Modules complete in this genome
- Galactose degradation, Leloir pathway, galactose => alpha-D-glucose-1P (M00632)
- UDP-Gal biosynthesis, Gal => UDP-Gal (M00554)
- UDP-Galf biosynthesis, UDP-Glc => UDP-Galf (M01004)
